Organism: Spirochaeta lutea. Proteins placed by automatic annotation (unreviewed entries).

Sub-pathway: glutaryl-CoA from L-lysine
Step 6 of 6: dihydrolipoyllysine-residue succinyltransferase (EC 2.3.1.61). Genes: DC28_13225 (A0A098QU45)
  N(6)-[(R)-dihydrolipoyl]-L-lysyl-[protein] + succinyl-CoA = N(6)-[(R)-S(8)-succinyldihydrolipoyl]-L-lysyl-[protein] + CoA [RHEA:15213]

Pathway: L-lysine degradation via saccharopine pathway (amino-acid degradation) in Spirochaeta lutea.
